Path2Models BMID000000142512: Glutathione metabolism
Organism: Cucumis sativus
23 reactions and 81 genes.
The model assigns no subsystems; reactions are grouped by the KEGG pathway of their KEGG reaction, so a group may be only a fragment of its pathway. Arrows are two-way because the pipeline did not curate directions.

reaction | equation | compartment | EC | gene rule | PMID
D-glucose-6-phosphate:NADP+ 1-oxidoreductase | H(+) + 6-O-phosphono-D-glucono-1,5-lactone + NADPH <=> NADP(+) + beta-D-glucose 6-phosphate(2-) | intracellular | 1.1.1.49 | LOC101203574 or LOC101206809 or LOC101221775 or 101231171 | -
6-phospho-D-gluconate:NADP+ 2-oxidoreductase (decarboxylating) | CO(2) + D-ribulose 5-phosphate(2-) + NADPH <=> 6-phosphonatooxy-D-gluconate + NADP(+) | intracellular | 1.1.1.-, 1.1.1.44 | LOC101209197 or 101226257 or 101229326 | -
Isocitrate:NADP+ oxidoreductase (decarboxylating) | CO(2) + 2-oxoglutarate + NADPH <=> NADP(+) + isocitrate(3-) | intracellular | 1.1.1.42 | LOC101202770 or IDH or LOC101213909 or LOC101214612 or LOC101219331 or 101223515 | -
glutathione:NADP+ oxidoreductase | H(+) + glutathione disulfide(2-) + NADPH <=> NADP(+) + 2 glutathione | intracellular | 1.6.4.2, 1.8.1.7 | LOC101215496 or LOC101217298 | -
glutathione:hydrogen-peroxide oxidoreductase | hydrogen peroxide + 2 glutathione <=> glutathione disulfide(2-) + 2 H2O | intracellular | 1.11.1.9 | LOC101211107 or LOC101213073 or LOC101220688 or 101224697 or 101225149 | -
gamma-L-glutamyl-L-cysteine:glycine ligase (ADP-forming) | H(+) + glutathione + ADP + phosphate <=> glycine + ATP + L-gamma-glutamyl-L-cysteinate(1-) | intracellular | 6.3.2.3 | GSH2 | -
L-glutamate:L-cysteine gamma-ligase (ADP-forming) | H(+) + L-gamma-glutamyl-L-cysteinate(1-) + ADP + phosphate <=> ATP + L-cysteine zwitterion + L-glutamate | intracellular | 6.3.2.2 | GSH1 | -
L-cysteinylglycine dipeptidase | H2O + L-cysteinylglycine <=> glycine + L-cysteine zwitterion | intracellular | 3.4.11.1, 3.4.11.2, 3.4.11.23, 3.4.13.-, 3.4.13.18, 3.4.13.3 | LOC101216008 or 101228998 or LOC101219418 or 101224947 | -
R04951 | H2O + R-S-Cysteinylglycine <=> S-alkyl-L-cysteine + glycine | intracellular | 3.4.11.1, 3.4.11.2, 3.4.11.23, 3.4.13.- | LOC101216008 or 101228998 or LOC101219418 or 101224947 | -
(5-Glutamyl)-peptide:amino-acid 5-glutamyltransferase | H2O + R-S-Glutathione <=> H(+) + R-S-Cysteinylglycine + L-glutamate | intracellular | 2.3.2.2 | LOC101214973 or LOC101221216 | -
glutathione gamma-glutamylaminopeptidase | H2O + glutathione <=> L-cysteinylglycine + L-glutamate | intracellular | 2.3.2.2, 3.4.11.4, 3.4.19.13 | LOC101214973 or LOC101221216 | -
glutathione:L-amino-acid 5-glutamyltransferase | H(+) + an L-amino acid + glutathione <=> 5-L-glutamyl amino acid + L-cysteinylglycine | intracellular | 2.3.2.2 | LOC101214973 or LOC101221216 | -
5-oxo-L-proline amidohydrolase (ATP-hydrolysing) | 2 H2O + ATP + 5-oxo-L-prolinate <=> H(+) + ADP + L-glutamate + phosphate | intracellular | 3.5.2.9 | LOC101208623 or 101226856 | -
RX:glutathione R-transferase | hexyl group + R-S-Glutathione <=> glutathione + RX | intracellular | 2.5.1.18 | LOC101203519 or LOC101207387 or LOC101210004 or LOC101211241 or LOC101211608 or LOC101212291 or LOC101212536 or LOC101212771 or LOC101213523 or LOC101213628 or LOC101213782 or LOC101214992 or LOC101215228 or LOC101215747 or LOC101217019 or LOC101217848 or LOC101218083 or LOC101218323 or LOC101218562 or LOC101218987 or LOC101219529 or LOC101220995 or 101224860 or 101225076 or 101225306 or 101226093 or 101226557 or 101227326 or 101227857 or 101228086 or 101229829 or 101230047 | -
trypanathione:NADP+ oxidoreductase | H(+) + trypanothione disulfide(1+) + NADPH <=> trypanothione(1+) + NADP(+) | intracellular | 1.8.1.12 | LOC101210105 or LOC101222416 | -
2'-deoxyribonucleoside-diphosphate:trypanothione-disulfide 2'-oxidoreductase | H2O + 2'-deoxyribonucleoside diphosphate + trypanothione disulfide(1+) <=> trypanothione(1+) + ribonucleoside diphosphate | intracellular | 1.17.4.1 | LOC101210105 or LOC101222416 | -
trypanothione:hydroperoxide oxidoreductase | H2O + trypanothione disulfide(1+) + a primary alcohol <=> trypanothione(1+) + alkyl hydroperoxide | intracellular | 1.11.1.15 | LOC101210105 or LOC101222416 | -
2'-deoxyribonucleoside-diphosphate:tryparedoxin-disulfide 2'-oxidoreductase | H2O + 2'-deoxyribonucleoside diphosphate + Tryparedoxin disulfide <=> ribonucleoside diphosphate + Tryparedoxin | intracellular | 1.17.4.1 | LOC101210105 or LOC101222416 | -
L-ascorbate:hydrogen-peroxide oxidoreductase | 2 H2O + L-dehydroascorbate <=> ascorbate + hydrogen peroxide | intracellular | 1.11.1.11, 1.11.1.7 | LOC101203032 or LOC101206941 or LOC101210336 or LOC101216396 or LOC101216755 or 101225527 or 101225843 | -
L-ornithine carboxy-lyase (putrescine-forming) | H(+) + L-ornithinium(1+) <=> putrescine + CO(2) | intracellular | 4.1.1.17 | 101225458 | -
S-adenosylmethioninamine:putrescine 3-aminopropyltransferase | H(+) + spermidine(3+) + 5'-S-methyl-5'-thioadenosine <=> putrescine + S-adenosylmethioninaminium | intracellular | 2.5.1.16 | LOC101210030 or LOC101213410 or LOC101214242 or LOC101221659 or LOC101221818 or LOC101222254 or 101224310 or 101227502 or 101228335 | -
S-adenosylmethioninamine:spermidine 3-aminopropyltransferase | H(+) + 5'-S-methyl-5'-thioadenosine + spermine(4+) <=> spermidine(3+) + S-adenosylmethioninaminium | intracellular | 2.5.1.16, 2.5.1.22 | LOC101210030 or LOC101213410 or LOC101214242 or LOC101221659 or LOC101221818 or LOC101222254 or 101224310 or 101227502 or 101228335 | -
S-adenosylmethioninamine:cadaverine 3-aminopropyltransferase | H(+) + 5'-S-methyl-5'-thioadenosine + aminopropylcadaverine <=> S-adenosylmethioninaminium + cadaverine | intracellular | 2.5.1.16 | LOC101210030 or LOC101213410 or LOC101214242 or LOC101221659 or LOC101221818 or LOC101222254 or 101224310 or 101227502 or 101228335 | -

Genes: LOC101209197, 101226257, 101229326, LOC101203574, LOC101206809, LOC101221775, 101231171, LOC101203032, LOC101206941, LOC101210336, LOC101216396, LOC101216755, 101225527, 101225843, LOC101210030, LOC101213410, LOC101214242, LOC101221659, LOC101221818, LOC101222254, 101224310, 101227502, 101228335, 101225458, LOC101216008, 101228998, LOC101219418, 101224947, LOC101214973, LOC101221216, LOC101211107, LOC101213073, LOC101220688, 101224697, 101225149, LOC101202770, IDH, LOC101213909, LOC101214612, LOC101219331, 101223515, GSH2, GSH1, LOC101208623, 101226856, LOC101203519, LOC101207387, LOC101210004, LOC101211241, LOC101211608, LOC101212291, LOC101212536, LOC101212771, LOC101213523, LOC101213628, LOC101213782, LOC101214992, LOC101215228, LOC101215747, LOC101217019, LOC101217848, LOC101218083, LOC101218323, LOC101218562, LOC101218987, LOC101219529, LOC101220995, 101224860, 101225076, 101225306, 101226093, 101226557, 101227326, 101227857, 101228086, 101229829, 101230047, LOC101215496, LOC101217298, LOC101210105, LOC101222416